Organism: Vaccinium macrocarpon
Source: MapMan bin assignment (PLAZA 5.0)

Genes assigned to this bin (3):
- vmacro06708
- vmacro09849
- vmacro07344

MapMan bin: RNA processing > mRNA silencing > miRNA pathway > pri-miRNA recruitment factor (STV1)
Identifier: 16.9.2.3
Parent bin: RNA processing > mRNA silencing > miRNA pathway
